Organism: Mannheimia bovis. Proteins placed by automatic annotation (unreviewed entries).

Member: nitrite reductase (cytochrome; ammonia-forming) (EC 1.7.2.2). Genes: nrfA (ICJ55_04630, A0A7H1C4W1)
  6 Fe(III)-[cytochrome c] + NH4(+) + 2 H2O = 6 Fe(II)-[cytochrome c] + nitrite + 8 H(+) [RHEA:13089]

Pathway: nitrate reduction (assimilation) (nitrogen metabolism) in Mannheimia bovis.
